Pathway: Aminobenzoate degradation - Pantoea ananatis PA13
KEGG pathway paq00627
Organism: Pantoea ananatis PA13 (Prokaryotes > Bacteria > Enterobacteria > Pantoea)
Projected from a reference pathway through KEGG orthologs, so not all of it need apply to this organism.
Class: Metabolism > Xenobiotics biodegradation and metabolism

Reactions
Benzoyl phosphate => Benzoate. Benzoyl phosphate + H2O <=> Benzoate + Orthophosphate (R01421, EC 3.6.1.7). Catalysed by acylphosphatase: PAGR_g2743.
Phenol => 4-Hydroxybenzoate. 4-Hydroxybenzoate <=> Phenol + CO2 (R01238, EC 4.1.1.61). Catalysed by vanillate/4-hydroxybenzoate decarboxylase subunit C: PAGR_g2511.
